purine deoxyribonucleosides salvage in Minicystis rosea
Subsystem of Minicystis-rosea (paromita98/RECONSTRUCTION-OF-GENOME-SCALE-METABOLIC-MODEL), a genome-scale metabolic model of Minicystis rosea. It holds 17 reactions.

- ATP + 2'-Deoxy-5-hydroxymethylcytidine-5'-diphosphate <-> ADP + 2'-Deoxy-5-hydroxymethylcytidine-5'-triphosphate in the cytosol. ATP:2'-deoxy-5-hydroxymethylcytidine-5'-diphosphate phosphotransferase (EC 2.7.4.6), no gene assigned.
- ADP + 2'-Deoxy-5-hydroxymethylcytidine-5'-diphosphate <-> H+ + ATP + 5-Hydroxymethyldeoxycytidylate in the cytosol. ATP:5-hydroxymethyldeoxycytidylate phosphotransferase (EC 2.7.4.13, 2.7.4.12), no gene assigned.
- ATP + UDP <-> ADP + UTP in the cytosol. ATP:UDP phosphotransferase (EC 2.7.4.6), no gene assigned.
- ATP + GDP <-> ADP + GTP in the cytosol. ATP:GDP phosphotransferase (EC 2.7.4.6), no gene assigned.
- ATP + NDP <-> ADP + NTP in the cytosol. ATP:nucleoside-diphosphate phosphotransferase (EC 2.7.4.6), no gene assigned.
- ATP + CDP <-> ADP + CTP in the cytosol. ATP:CDP phosphotransferase (EC 2.7.4.6), no gene assigned.
- ATP + IDP <-> ADP + ITP in the cytosol. ATP:IDP phosphotransferase (EC 2.7.4.6), no gene assigned.
- H+ + ATP + dAMP <-> ADP + dADP in the cytosol. ATP:dAMP phosphotransferase (EC 2.7.4.3), no gene assigned.
- ATP + dADP <-> ADP + dATP in the cytosol. ATP:dADP phosphotransferase (EC 2.7.4.6), no gene assigned.
- H+ + ATP + dGMP <-> ADP + dGDP in the cytosol. ATP:(d)GMP phosphotransferase (EC 2.7.4.8), no gene assigned.
- ATP + dGDP <-> ADP + dGTP in the cytosol. ATP:dGDP phosphotransferase (EC 2.7.4.6), no gene assigned.
- H+ + ATP + dTMP <-> ADP + dTDP in the cytosol. ATP:dTMP phosphotransferase (EC 2.7.4.13, 2.7.4.12), no gene assigned.
- ATP + dTDP <-> ADP + TTP in the cytosol. ATP:dTDP phosphotransferase (EC 2.7.4.6), no gene assigned.
- ATP + dCDP <-> ADP + dCTP in the cytosol. ATP:dCDP phosphotransferase (EC 2.7.4.6), no gene assigned.
- ATP + dUDP <-> ADP + dUTP in the cytosol. ATP:dUDP phosphotransferase (EC 2.7.4.6), no gene assigned.
- ATP + dIDP <-> ADP + dITP in the cytosol. ATP:dIDP phosphotransferase (EC 2.7.4.6), no gene assigned.
- ATP + Deoxynucleoside <-> ADP + Deoxynucleoside 5'-phosphate in the cytosol. ATP:deoxynucleoside 5'-phosphotransferase (EC 2.7.1.74, 2.7.1.113, 2.7.1.145), no gene assigned.